Organism: Homo sapiens
Evidence: text mining, prediction, high-throughput screens or automatic expansion of pathway diagrams; not curated as such by hand

Text-mined or predicted regulation:
- AR (Androgen receptor) induces transcription of [this gene product] [ExTRI; PMID 16740652, 17589789]
- FOXA2 (Hepatocyte nuclear factor 3-beta) induces transcription of [this gene product] [ExTRI; PMID 16740652, 17589789]
- Transcription factors without a cited paper, each regulates transcription of [this gene product]: CTCF [ENCODE-proximal, PAZAR, DoRothEA confidence D]; ESR1 [ENCODE-proximal]; TAL1 [PAZAR, DoRothEA confidence D]

Target: LCN8
Identifier: Q6JVE9
Protein name: Epididymal-specific lipocalin-8